Lipoprotein biosynthesis (N-acyl transfer) in Roseibium suaedae

Class: Protein modification. Proteins placed by automatic annotation (unreviewed entries).

Member: apolipoprotein N-acyltransferase (EC 2.3.1.269). Genes: lnt (SAMN05444272_0111, A0A1M6Z339)
  N-terminal S-1,2-diacyl-sn-glyceryl-L-cysteinyl-[lipoprotein] + a glycerophospholipid = N-acyl-S-1,2-diacyl-sn-glyceryl-L-cysteinyl-[lipoprotein] + a 2-acyl-sn-glycero-3-phospholipid + H(+) [RHEA:48228]
